Organism: Apostichopus japonicus. Proteins placed by automatic annotation (unreviewed entries).

Sub-pathway: CTP from UDP
Step 2 of 2: CTP synthase (glutamine hydrolyzing) (EC 6.3.4.2). Genes: BSL78_06087 (A0A2G8L9R5)
  UTP + L-glutamine + ATP + H2O = CTP + L-glutamate + ADP + phosphate + 2 H(+) [RHEA:26426]

Pathway: CTP biosynthesis via de novo pathway (pyrimidine metabolism) in Apostichopus japonicus.
